Pathway: Ubiquitin mediated proteolysis - Oncorhynchus masou masou (cherry salmon)
KEGG pathway omm04120
Organism: Oncorhynchus masou masou (cherry salmon) (Eukaryotes > Animals > Fishes > other Teleostei)
Derived from the reference map by orthology, which does not show that the pathway is active here.
Class: Genetic Information Processing > Folding, sorting and degradation

Protein ubiquitination plays an important role in eukaryotic cellular processes. It mainly functions as a signal for 26S proteasome dependent protein degradation. The addition of ubiquitin to proteins being degraded is performed by a reaction cascade consisting of three enzymes, named E1 (ubiquitin activating enzyme), E2 (ubiquitin conjugating enzyme), and E3 (ubiquitin ligase). Each E3 has specificity to its substrate, or proteins to be targeted by ubiquitination. Many E3s are discovered in eukaryotes and they are classified into four types: HECT type, U-box type, single RING-finger type, and multi-subunit RING-finger type. Multi-subunit RING-finger E3s are exemplified by cullin-Rbx E3s and APC/C. They consist of a RING-finger-containing subunit (RBX1 or RBX2) that functions to bind E2s, a scaffold-like cullin molecule, adaptor proteins, and a target recognizing subunit that binds substrates.

Genes:
135510710: ubiquitin-conjugating enzyme E2 R1-like isoform X1 [K02207; EC 2.3.2.23]
135512810: ubiquitin-conjugating enzyme E2 R2-like [K02207; EC 2.3.2.23]
135514322: ubiquitin-conjugating enzyme E2 R2 [K02207; EC 2.3.2.23]
135529125: ubiquitin-conjugating enzyme E2 R2-like [K02207; EC 2.3.2.23]
135539647: ubiquitin-conjugating enzyme E2 R2-like isoform X1 [K02207; EC 2.3.2.23]
135541472: ubiquitin-conjugating enzyme E2 R2-like [K02207; EC 2.3.2.23]
135556495: ubiquitin-conjugating enzyme E2 R2-like [K02207; EC 2.3.2.23]
135558935: ubiquitin-conjugating enzyme E2 R1 [K02207; EC 2.3.2.23]
135516016: ubiquitin-ribosomal protein eL40 fusion protein-like [K02927]
135512257: ubiquitin-ribosomal protein eS31 fusion protein-like [K02977]
135548834: S-phase kinase-associated protein 1 [K03094]
skp1 (135550946): S-phase kinase-associated protein 1 [K03094]
traf6 (135555291): TNF receptor-associated factor 6 [K03175; EC 2.3.2.27]
135503837: ubiquitin-like modifier-activating enzyme 1 isoform X1 [K03178; EC 6.2.1.45]
135527674: ubiquitin-like modifier-activating enzyme 1 [K03178; EC 6.2.1.45]
uba7 (135540298): (RefSeq) ubiquitin-like modifier-activating enzyme 1 isoform X1 [K03178; EC 6.2.1.45]
cul1a (135513591): cullin 1 [K03347]
cul1b (135522756): cullin 1 [K03347]
135558748: cullin 1 [K03347]
135512246: anaphase-promoting complex subunit 1 [K03348]
anapc2 (135518006): anaphase-promoting complex subunit 2 [K03349]
135544493: anaphase-promoting complex subunit 2 [K03349]
anapc4 (135512996): anaphase-promoting complex subunit 4 [K03351]
anapc5 (135514191): anaphase-promoting complex subunit 5 [K03352]
cdc16 (135519921): anaphase-promoting complex subunit 6 [K03353]
135547064: anaphase-promoting complex subunit 6 [K03353]
anapc10 (135509880): anaphase-promoting complex subunit 10 [K03357]
135510196: anaphase-promoting complex subunit 10 [K03357]
135518080: anaphase-promoting complex subunit CDC26-like isoform X1 [K03359]
135526281: F-box and WD repeat domain-containing 11-B-like isoform X1 [K03362]
135545784: F-box and WD repeat domain-containing 11-B isoform X1 [K03362]
fbxw11b (135548368): F-box and WD repeat domain-containing 11-B isoform X1 [K03362]
135550470: F-box and WD repeat domain-containing 11-B-like [K03362]
135558762: cell division cycle 20, cofactor of APC complex [K03363]
fzr1b (135511989): fizzy-related protein homolog [K03364]
135527084: RING-box protein 1-like [K03868; EC 2.3.2.32]
135554200: RING-box protein 1 [K03868; EC 2.3.2.32]
135555565: RING-box protein 1 [K03868; EC 2.3.2.32]
135509911: cullin-3-like [K03869]
135546040: cullin-3-like [K03869]
135552509: cullin-3 [K03869]
135559040: cullin-3-like [K03869]
135515564: von Hippel-Lindau disease tumor suppressor-like [K03871]
135532277: von Hippel-Lindau disease tumor suppressor-like [K03871]
vhl (135539969): von Hippel-Lindau disease tumor suppressor [K03871]
135522962: elongin-C [K03872]
135539297: elongin-C [K03872]
135504760: elongin-B-like [K03873]
135554436: elongin-B [K03873]
135548300: F-box and leucine-rich repeat protein 1 (S-phase kinase-associated protein 2) [K03875]
map3k1 (135518364): (RefSeq) LOW QUALITY PROTEIN: mitogen-activated protein kinase kinase kinase 1 [K04416; EC 2.7.11.25]
135544749: mitogen-activated protein kinase kinase kinase 1-like [K04416; EC 2.7.11.25]
siah1 (135509419): (RefSeq) E3 ubiquitin-protein ligase Siah1 isoform X1 [K04506; EC 2.3.2.27]
135524451: E3 ubiquitin-protein ligase Siah1-like isoform X1 [K04506; EC 2.3.2.27]
135511497: ubiquitin-conjugating enzyme E2 L3-like [K04552; EC 2.3.2.23]
135513732: ubiquitin-conjugating enzyme E2 L3-like isoform X1 [K04552; EC 2.3.2.23]
135517736: ubiquitin-conjugating enzyme E2 L3 isoform X1 [K04552; EC 2.3.2.23]
ube2j2 (135541313): (RefSeq) ubiquitin-conjugating enzyme E2 J2 [K04554; EC 2.3.2.23]
ube2g2 (135531971): (RefSeq) ubiquitin-conjugating enzyme E2 G2 [K04555; EC 2.3.2.23]
prkn (135510903): (RefSeq) E3 ubiquitin-protein ligase parkin [K04556; EC 2.3.2.31]
135507218: ubiquitin-conjugating enzyme E2 K-like [K04649; EC 2.3.2.23]
135526288: ubiquitin-conjugating enzyme E2 K [K04649; EC 2.3.2.23]
135545789: ubiquitin-conjugating enzyme E2 K-like [K04649; EC 2.3.2.23]
135522658: E3 ubiquitin-protein ligase SMURF2-like isoform X1 [K04678; EC 2.3.2.26]
135536747: LOW QUALITY PROTEIN: E3 ubiquitin-protein ligase SMURF1-like [K04678; EC 2.3.2.26]
135539254: E3 ubiquitin-protein ligase SMURF2-like isoform X1 [K04678; EC 2.3.2.26]
135554336: E3 ubiquitin-protein ligase SMURF2 isoform X1 [K04678; EC 2.3.2.26]
135555433: E3 ubiquitin-protein ligase SMURF2-like [K04678; EC 2.3.2.26]
135530400: suppressor of cytokine signaling 1-like [K04694]
135512110: suppressor of cytokine signaling 3 [K04696]
135536665: suppressor of cytokine signaling 3 [K04696]
pias1b (135556759): E3 SUMO-protein ligase PIAS1 [K04706; EC 2.3.2.-]
135546063: E3 ubiquitin-protein ligase CBL-like [K04707; EC 2.3.2.27]
135548673: E3 ubiquitin-protein ligase CBL-like [K04707; EC 2.3.2.27]
135550762: E3 ubiquitin-protein ligase CBL-like [K04707; EC 2.3.2.27]
135552535: LOW QUALITY PROTEIN: E3 ubiquitin-protein ligase CBL-like [K04707; EC 2.3.2.27]
135526679: E3 ubiquitin-protein ligase XIAP-like [K04725; EC 2.3.2.27]
135545534: E3 ubiquitin-protein ligase XIAP-like isoform X1 [K04725; EC 2.3.2.27]
135509455: NEDD4-like E3 ubiquitin-protein ligase WWP2 isoform X1 [K05630; EC 2.3.2.26]
135524490: NEDD4-like E3 ubiquitin-protein ligase WWP2 isoform X1 [K05630; EC 2.3.2.26]
135528190: E3 ubiquitin-protein ligase Itchy-like isoform X1 [K05632; EC 2.3.2.26]
135541388: E3 ubiquitin-protein ligase Itchy isoform X1 [K05632; EC 2.3.2.26]
135522657: NEDD4-like E3 ubiquitin-protein ligase WWP1 isoform X1 [K05633; EC 2.3.2.26]
135515567: E3 ubiquitin-protein ligase Mdm2-like [K06643; EC 2.3.2.27]
135529147: E3 ubiquitin-protein ligase Mdm2-like [K06643; EC 2.3.2.27]
135539556: ubiquitin-conjugating enzyme E2 C-like [K06688; EC 2.3.2.23]
ube2c (135541376): (RefSeq) ubiquitin-conjugating enzyme E2 C [K06688; EC 2.3.2.23]
135511085: ubiquitin-conjugating enzyme E2 D4-like isoform X1 [K06689; EC 2.3.2.23]
135511844: ubiquitin-conjugating enzyme E2 D4-like [K06689; EC 2.3.2.23]
135512291: ubiquitin-conjugating enzyme E2 D4-like isoform X1 [K06689; EC 2.3.2.23]
135514095: ubiquitin-conjugating enzyme E2 D4 isoform X1 [K06689; EC 2.3.2.23]
135526300: ubiquitin-conjugating enzyme E2 D2-like isoform X1 [K06689; EC 2.3.2.23]
135526590: ubiquitin-conjugating enzyme E2 D2 [K06689; EC 2.3.2.23]
135533044: ubiquitin-conjugating enzyme E2 D3-like [K06689; EC 2.3.2.23]
135533113: ubiquitin-conjugating enzyme E2 D3-like [K06689; EC 2.3.2.23]
135541725: ubiquitin-conjugating enzyme E2 D4 [K06689; EC 2.3.2.23]
135544162: ubiquitin-conjugating enzyme E2 D2 [K06689; EC 2.3.2.23]
135545601: ubiquitin-conjugating enzyme E2 D2 isoform X1 [K06689; EC 2.3.2.23]
135545800: ubiquitin-conjugating enzyme E2 D2-like [K06689; EC 2.3.2.23]
135550308: ubiquitin-conjugating enzyme E2 D2 [K06689; EC 2.3.2.23]
135518949: E3 ubiquitin-protein ligase Midline-1-like isoform X1 [K08285; EC 2.3.2.27]
135542594: E3 ubiquitin-protein ligase Midline-1-like [K08285; EC 2.3.2.27]
135543487: E3 ubiquitin-protein ligase Midline-1-like isoform X1 [K08285; EC 2.3.2.27]
135547269: E3 ubiquitin-protein ligase Midline-1 isoform X1 [K08285; EC 2.3.2.27]
135544583: polyubiquitin-B [K08770]
135504894: E3 ubiquitin-protein ligase CHIP-like [K09561; EC 2.3.2.27]
135532128: E3 ubiquitin-protein ligase CHIP-like isoform X1 [K09561; EC 2.3.2.27]
fbxo2 (135542004): F-box protein 2 [K10099]
ddb2 (135556760): (RefSeq) DNA damage-binding protein 2 [K10140]
135514168: E3 ubiquitin-protein ligase COP1-like isoform X1 [K10143; EC 2.3.2.27]
135558689: E3 ubiquitin-protein ligase COP1-like isoform X1 [K10143; EC 2.3.2.27]
135514297: RING finger and CHY zinc finger domain-containing protein 1-like isoform X1 [K10144; EC 2.3.2.27]
rchy1 (135533014): (RefSeq) RING finger and CHY zinc finger domain-containing protein 1 isoform X1 [K10144; EC 2.3.2.27]
135506989: F-box/WD repeat-containing protein 7 isoform X1 [K10260]
fbxw8 (135545257): F-box and WD-40 domain protein 8 [K10264]
si:rp71-68n21.9 (135519164): kelch-like protein 9/13 [K10447]
135544260: kelch-like protein 9/13 [K10447]
135547464: kelch-like protein 9/13 [K10447]
135550386: kelch-like protein 9/13 [K10447]
keap1b (135535583): kelch-like protein 19 [K10456]
keap1a (135543423): kelch-like protein 19 [K10456]
ercc8 (135513860): (RefSeq) DNA excision repair protein ERCC-8 isoform X1 [K10570]
det1 (135509491): de-etiolated-1 [K10571]
135524525: de-etiolated-1 [K10571]
135519082: ubiquitin-conjugating enzyme E2 A-like isoform X1 [K10573; EC 2.3.2.23]
135526547: ubiquitin-conjugating enzyme E2 A isoform X1 [K10573; EC 2.3.2.23]
135545989: ubiquitin-conjugating enzyme E2 A [K10573; EC 2.3.2.23]
135547399: ubiquitin-conjugating enzyme E2 A-like isoform X1 [K10573; EC 2.3.2.23]
135548836: ubiquitin-conjugating enzyme E2 B isoform X1 [K10574; EC 2.3.2.23]
135550943: ubiquitin-conjugating enzyme E2 B-like isoform X1 [K10574; EC 2.3.2.23]
ube2g1b (135514218): (RefSeq) ubiquitin-conjugating enzyme E2G 1b [K10575; EC 2.3.2.23]
135518038: ubiquitin-conjugating enzyme E2 G1-like [K10575; EC 2.3.2.23]
135539918: ubiquitin-conjugating enzyme E2 G1-like [K10575; EC 2.3.2.23]
135544690: ubiquitin-conjugating enzyme E2 G1-like [K10575; EC 2.3.2.23]
135548740: ubiquitin-conjugating enzyme E2 G1 [K10575; EC 2.3.2.23]
135551032: ubiquitin-conjugating enzyme E2 G1-like isoform X1 [K10575; EC 2.3.2.23]
135509272: ubiquitin-conjugating enzyme E2 H-like [K10576; EC 2.3.2.23]
ube2h (135515628): (RefSeq) ubiquitin-conjugating enzyme E2 H isoform X1 [K10576; EC 2.3.2.23]
135524304: ubiquitin-conjugating enzyme E2 H-like [K10576; EC 2.3.2.23]
135523978: SUMO-conjugating enzyme UBC9-B-like [K10577]
ube2ia (135554106): SUMO-conjugating enzyme UBC9-B [K10577]
135506069: ubiquitin-conjugating enzyme E2 J1-like isoform X1 [K10578; EC 2.3.2.23]
135557397: ubiquitin-conjugating enzyme E2 J1-like [K10578; EC 2.3.2.23]
135553986: NEDD8-conjugating enzyme Ubc12 [K10579; EC 2.3.2.34]
135509193: ubiquitin-conjugating enzyme E2 N [K10580; EC 2.3.2.23]
135515049: ubiquitin-conjugating enzyme E2 N-like [K10580; EC 2.3.2.23]
135515744: ubiquitin-conjugating enzyme E2 N-like [K10580; EC 2.3.2.23]
135524238: ubiquitin-conjugating enzyme E2 N-like [K10580; EC 2.3.2.23]
135522759: (E3-independent) E2 ubiquitin-conjugating enzyme UBE2O-like isoform X1 [K10581; EC 2.3.2.24]
135539108: (E3-independent) E2 ubiquitin-conjugating enzyme UBE2O-like [K10581; EC 2.3.2.24]
135504131: ubiquitin-conjugating enzyme E2 Q2-like isoform X1 [K10582; EC 2.3.2.23]
135508944: ubiquitin-conjugating enzyme E2 Q2-like isoform X1 [K10582; EC 2.3.2.23]
135548177: ubiquitin-conjugating enzyme E2 Q2-like isoform X1 [K10582; EC 2.3.2.23]
135549750: ubiquitin-conjugating enzyme E2Q-like protein 1 [K10582; EC 2.3.2.23]
135551999: ubiquitin-conjugating enzyme E2Q-like protein 1 [K10582; EC 2.3.2.23]
135556716: ubiquitin-conjugating enzyme E2 Q2-like isoform X1 [K10582; EC 2.3.2.23]
135520645: ubiquitin-conjugating enzyme E2 S-like [K10583; EC 2.3.2.23]
135521856: ubiquitin-conjugating enzyme E2 S [K10583; EC 2.3.2.23]
135558101: ubiquitin-conjugating enzyme E2 U-like [K10584; EC 2.3.2.23]
ube2z (135553966): (RefSeq) ubiquitin-conjugating enzyme E2 Z isoform X1 [K10585; EC 2.3.2.23]
135555809: ubiquitin-conjugating enzyme E2 Z-like [K10585; EC 2.3.2.23]
birc6 (135510975): (RefSeq) baculoviral IAP repeat-containing protein 6 isoform X1 [K10586; EC 2.3.2.23]
135512358: baculoviral IAP repeat-containing protein 6-like isoform X1 [K10586; EC 2.3.2.23]
135513317: ubiquitin-protein ligase E3A-like isoform X1 [K10587; EC 2.3.2.26]
135524842: ubiquitin-protein ligase E3A-like [K10587; EC 2.3.2.26]
135543266: ubiquitin-protein ligase E3A isoform X1 [K10587; EC 2.3.2.26]
135514352: ubiquitin-protein ligase E3B-like [K10588; EC 2.3.2.26]
135525441: ubiquitin-protein ligase E3B-like [K10588; EC 2.3.2.26]
ube3c (135517505): (RefSeq) ubiquitin-protein ligase E3C [K10589; EC 2.3.2.26]
135522599: ubiquitin-protein ligase E3C-like [K10589; EC 2.3.2.26]
135546281: E3 ubiquitin-protein ligase TRIP12 isoform X1 [K10590; EC 2.3.2.26]
135552751: E3 ubiquitin-protein ligase TRIP12-like isoform X1 [K10590; EC 2.3.2.26]
135549356: LOW QUALITY PROTEIN: E3 ubiquitin-protein ligase NEDD4-like [K10591; EC 2.3.2.26]
135558895: LOW QUALITY PROTEIN: E3 ubiquitin-protein ligase NEDD4-like [K10591; EC 2.3.2.26]
huwe1 (135528504): (RefSeq) LOW QUALITY PROTEIN: E3 ubiquitin-protein ligase HUWE1 [K10592; EC 2.3.2.26]
135559289: LOW QUALITY PROTEIN: E3 ubiquitin-protein ligase HUWE1-like [K10592; EC 2.3.2.26]
135520396: E3 ubiquitin-protein ligase UBR5-like isoform X1 [K10593; EC 2.3.2.26]
135522090: E3 ubiquitin-protein ligase UBR5 isoform X1 [K10593; EC 2.3.2.26]
135548087: LOW QUALITY PROTEIN: probable E3 ubiquitin-protein ligase HERC1 [K10594; EC 2.3.2.26]
135552207: LOW QUALITY PROTEIN: probable E3 ubiquitin-protein ligase HERC1 [K10594; EC 2.3.2.26]
herc1 (135552212): (RefSeq) probable E3 ubiquitin-protein ligase HERC1 [K10594; EC 2.3.2.26]
herc2 (135513321): (RefSeq) E3 ubiquitin-protein ligase HERC2 [K10595; EC 2.3.2.26]
135546070: ubiquitin conjugation factor E4 A-like [K10596; EC 2.3.2.27]
135552541: ubiquitin conjugation factor E4 A-like isoform X1 [K10596; EC 2.3.2.27]
ube4b (135504365): (RefSeq) LOW QUALITY PROTEIN: ubiquitin conjugation factor E4 B [K10597; EC 2.3.2.27]
135527413: ubiquitin conjugation factor E4 B-like isoform X1 [K10597; EC 2.3.2.27]
ppil2 (135513683): (RefSeq) RING-type E3 ubiquitin-protein ligase PPIL2 [K10598; EC 5.2.1.8]
135506823: pre-mRNA-processing factor 19 [K10599; EC 2.3.2.27]
135526298: pre-mRNA-processing factor 19-like [K10599; EC 2.3.2.27]
135545797: pre-mRNA-processing factor 19-like [K10599; EC 2.3.2.27]
135513823: RING finger protein 37-like [K10600; EC 2.3.2.27]
135544608: RING finger protein 37-like isoform X1 [K10600; EC 2.3.2.27]
135526761: E3 ubiquitin-protein ligase synoviolin-like [K10601; EC 2.3.2.27]
135545466: E3 ubiquitin-protein ligase synoviolin-like [K10601; EC 2.3.2.27]
135521360: E3 ubiquitin-protein ligase NHLRC1-like [K10602; EC 2.3.2.27]
aire (135507397): autoimmune regulator [K10603]
135554122: probable E3 ubiquitin-protein ligase MGRN1 isoform X1 [K10604; EC 2.3.2.27]
mgrn1b (135555641): (RefSeq) E3 ubiquitin-protein ligase MGRN1b isoform X1 [K10604; EC 2.3.2.27]
135504841: breast cancer type 1 susceptibility protein homolog isoform X1 [K10605; EC 2.3.2.27]
fancl (135511006): E3 ubiquitin-protein ligase FANCL isoform X1 [K10606; EC 2.3.2.27]
trim32 (135544451): (RefSeq) E3 ubiquitin-protein ligase TRIM32 [K10607; EC 2.3.2.27]
135548663: E3 ubiquitin-protein ligase TRIM37-like [K10608; EC 2.3.2.27]
135550747: E3 ubiquitin-protein ligase TRIM37-like isoform X1 [K10608; EC 2.3.2.27]
135526533: cullin-4B-like isoform X1 [K10609]
135531207: cullin-4A-like isoform X1 [K10609]
135537925: cullin-4A-like isoform X1 [K10609]
135546000: cullin-4B-like [K10609]
135505870: LOW QUALITY PROTEIN: DNA damage-binding protein 1-like [K10610]
135546551: DNA damage-binding protein 1-like [K10610]
135552764: RING-box protein 2-like [K10611]
135546356: cullin-5-like [K10612]
135550864: cullin-5-like isoform X1 [K10612]
135552827: cullin-5 [K10612]
135506766: probable E3 ubiquitin-protein ligase HERC3 isoform X1 [K10614; EC 2.3.2.26]
herc3 (135507025): (RefSeq) probable E3 ubiquitin-protein ligase HERC3 isoform X1 [K10614; EC 2.3.2.26]
herc4 (135510821): (RefSeq) probable E3 ubiquitin-protein ligase HERC4 isoform X1 [K10615; EC 2.3.2.26]
135546258: SUMO-activating enzyme subunit 1-like isoform X1 [K10684; EC 6.2.1.45]
135552745: SUMO-activating enzyme subunit 1 [K10684; EC 6.2.1.45]
135509483: SUMO-activating enzyme subunit 2-like [K10685; EC 6.2.1.45]
135524517: SUMO-activating enzyme subunit 2 [K10685; EC 6.2.1.45]
135528233: NEDD8-activating enzyme E1 catalytic subunit-like isoform X1 [K10686; EC 6.2.1.64]
135542086: NEDD8-activating enzyme E1 catalytic subunit isoform X1 [K10686; EC 6.2.1.64]
135559330: NEDD8-activating enzyme E1 catalytic subunit-like [K10686; EC 6.2.1.64]
135519366: NEDD8-conjugating enzyme UBE2F [K10687; EC 2.3.2.34]
135547635: NEDD8-conjugating enzyme UBE2F-like isoform X1 [K10687; EC 2.3.2.34]
135522961: probable ubiquitin-conjugating enzyme E2 W-B isoform X1 [K10688; EC 2.3.2.23, 2.3.2.25]
135539299: probable ubiquitin-conjugating enzyme E2 W-B [K10688; EC 2.3.2.23, 2.3.2.25]
135532181: ubiquitin-like modifier-activating enzyme 6 [K10699; EC 6.2.1.45]
uba6 (135538284): (RefSeq) ubiquitin-like modifier-activating enzyme 6 isoform X1 [K10699; EC 6.2.1.45]
anapc13 (135548719): anaphase-promoting complex subunit 13 [K12456]
135549222: anaphase-promoting complex subunit 13 [K12456]
nedd4l (135548095): (RefSeq) E3 ubiquitin-protein ligase NEDD4-like isoform X1 [K13305; EC 2.3.2.26]
135543975: baculoviral IAP repeat-containing protein 2/3 [K16060]
birc2 (135551091): baculoviral IAP repeat-containing protein 2 [K16060]
135507909: E3 SUMO-protein ligase PIAS2-like isoform X1 [K16063; EC 2.3.2.-]
135512781: E3 SUMO-protein ligase PIAS4-A isoform X1 [K16065; EC 2.3.2.27]
135519006: E3 SUMO-protein ligase PIAS4-A-like [K16065; EC 2.3.2.27]
135556524: E3 SUMO-protein ligase PIAS4-A-like [K16065; EC 2.3.2.27]
135519264: ubiquitin-conjugating enzyme E2 E3-like [K20217; EC 2.3.2.23]
135520198: ubiquitin-conjugating enzyme E2 E1-like [K20217; EC 2.3.2.23]
ube2e2 (135520199): (RefSeq) ubiquitin-conjugating enzyme E2 E2 [K20217; EC 2.3.2.23]
135522306: ubiquitin-conjugating enzyme E2 E1 isoform X1 [K20217; EC 2.3.2.23]
135522307: ubiquitin-conjugating enzyme E2 E2 [K20217; EC 2.3.2.23]
135547554: ubiquitin-conjugating enzyme E2 E3 [K20217; EC 2.3.2.23]
135549794: ubiquitin-conjugating enzyme E2 E1-like [K20217; EC 2.3.2.23]
135549796: ubiquitin-conjugating enzyme E2 E2-like [K20217; EC 2.3.2.23]
135552042: ubiquitin-conjugating enzyme E2 E1-like [K20217; EC 2.3.2.23]
135552043: ubiquitin-conjugating enzyme E2 E2-like [K20217; EC 2.3.2.23]
cblb (135514664): E3 ubiquitin-protein ligase CBL-B isoform X1 [K22517; EC 2.3.2.27]
135520524: E3 ubiquitin-protein ligase CBL-like isoform X1 [K22518; EC 2.3.2.27]
135521971: E3 ubiquitin-protein ligase CBL-like [K22518; EC 2.3.2.27]
anapc16 (135537841): anaphase-promoting complex subunit 16 [K25229]
135537844: anaphase-promoting complex subunit 16 [K25229]
